# Quorum sensing - Pseudomonas benzopyrenica
KEGG pathway pben02024
Organism: Pseudomonas benzopyrenica (Prokaryotes > Bacteria > other Gammaproteobacteria > Pseudomonas)
Genes are placed on KEGG's reference pathway by orthology. The organism may not use every step.
Only part of this genome's gene assignments is listed here.
Class: Cellular Processes > Cellular community - prokaryotes

Interactions and regulation (reference wiring, genes placed by orthology)
- Key: -> activation, -| inhibition, => induced expression, =| repressed expression, --- binding, -+- dissociation, ..> indirect effect, -/- lost interaction, ... state change.
- crp => V6W80_01140 [zur]

Genes
- ribA (V6W80_21525): GTP cyclohydrolase II [K01497; EC 3.5.4.25]
- trpE (V6W80_01910): anthranilate synthase component I [K01657; EC 4.1.3.27]
- V6W80_09325: branched-chain amino acid ABC transporter permease [K01998]
- V6W80_05795: branched-chain amino acid ABC transporter substrate-binding protein [K01999]
- V6W80_09330: ABC transporter substrate-binding protein [K01999]
- V6W80_14685: dipeptide ABC transporter ATP-binding protein [K02031]
- V6W80_10760: ABC transporter substrate-binding protein [K02035]
- V6W80_08785: ABC transporter ATP-binding protein [K02052]
- V6W80_08795: ABC transporter permease subunit [K02054]
- secA (V6W80_03735): preprotein translocase subunit SecA [K03070; EC 7.4.2.8]
- secB (V6W80_01665): preprotein translocase subunit SecB [K03071]
- secE (V6W80_21835): preprotein translocase subunit SecE [K03073]
- secG (V6W80_02255): preprotein translocase subunit SecG [K03075]
- secY (V6W80_21670): preprotein translocase subunit SecY [K03076]
- ffh (V6W80_19265): signal recognition particle subunit SRP54 [K03106; EC 3.6.5.4]
- ftsY (V6W80_03230): fused signal recognition particle receptor [K03110]
- yajC (V6W80_05145): preprotein translocase subunit YajC [K03210]
- yidC (V6W80_23855): YidC/Oxa1 family membrane protein insertase [K03217]
- hfq (V6W80_21295): host factor-I protein [K03666]
- V6W80_01140: Fur family transcriptional regulator [K09823]
- crp (V6W80_01935): CRP/FNR family transcriptional regulator, cyclic AMP receptor protein [K10914]
- ribD (V6W80_21565): diaminohydroxyphosphoribosylaminopyrimidine deaminase / 5-amino-6-(5-phosphoribosylamino)uracil reductase [K11752; EC 3.5.4.26, 1.1.1.193]
- adeC (V6W80_03475): AdeC/AdeK/OprM family multidrug efflux complex outer membrane factor [K18139]
